# Fructose and mannose metabolism - Crocodylus porosus (Australian saltwater crocodile)
KEGG pathway cpoo00051
Organism: Crocodylus porosus (Australian saltwater crocodile) (Eukaryotes > Animals > Reptiles > Crocodylia)
The steps and any description are KEGG's general ones. This genome's genes are matched to them by orthology.
Class: Metabolism > Carbohydrate metabolism

GDP-Man biosynthesis, Man => GDP-Man (module M01015, complete in this genome)
Step 1: D-Mannose => D-Mannose 6-phosphate. ATP + D-Mannose <=> ADP + D-Mannose 6-phosphate (R01326, EC 2.7.1.1). Catalysed by hexokinase: HK3 (109310239), HKDC1 (109312472), HK1 (109312473), HK2 (109317350).
Step 2: D-Mannose 6-phosphate <=> D-Mannose 1-phosphate (R01818, EC 5.4.2.8). Catalysed by phosphomannomutase: PMM2 (109313485), PMM1 (109316736).
Step 3: D-Mannose 1-phosphate => GDP-mannose. GTP + D-Mannose 1-phosphate <=> Diphosphate + GDP-mannose (R00885, EC 2.7.7.13). Catalysed by mannose-1-phosphate guanylyltransferase: GMPPB (109318261).

GDP-L-Fuc biosynthesis, GDP-Man => GDP-L-Fuc (module M01016, complete in this genome)
Step 1: GDP-mannose => GDP-4-dehydro-6-deoxy-D-mannose. GDP-mannose <=> GDP-4-dehydro-6-deoxy-D-mannose + H2O (R00888, EC 4.2.1.47). Catalysed by GDPmannose 4,6-dehydratase: GMDS (109315008).
Step 2: GDP-4-dehydro-6-deoxy-D-mannose => GDP-L-fucose. GDP-L-fucose + NADP+ <=> GDP-4-dehydro-6-deoxy-D-mannose + NADPH + H+ (R05692, EC 1.1.1.271). Catalysed by GDP-L-fucose synthase: GFUS (109322649).

Further reactions
- D-Fructose => D-Fructose 6-phosphate. ATP + D-Fructose <=> ADP + D-Fructose 6-phosphate (R00760, EC 2.7.1.1). Catalysed by hexokinase: HK3, HKDC1, HK1, HK2.
- D-Fructose 6-phosphate => D-Fructose 1,6-bisphosphate. ATP + D-Fructose 6-phosphate <=> ADP + D-Fructose 1,6-bisphosphate (R00756, EC 2.7.1.11). Catalysed by 6-phosphofructokinase 1: PFKP (109307117), PFKL (109308666), PFKM (109323417).
- D-Fructose 1,6-bisphosphate => D-Fructose 6-phosphate. D-Fructose 1,6-bisphosphate + H2O <=> D-Fructose 6-phosphate + Orthophosphate (R00762, EC 3.1.3.11). Catalysed by fructose-1,6-bisphosphatase I: 109323543, 109323730.
- D-Fructose 1,6-bisphosphate <=> D-Glyceraldehyde 3-phosphate. D-Fructose 1,6-bisphosphate <=> Glycerone phosphate + D-Glyceraldehyde 3-phosphate (R01068, EC 4.1.2.13). Catalysed by fructose-bisphosphate aldolase, class I: ALDOC (109316966), ALDOB (109323480).
- D-Glyceraldehyde 3-phosphate <=> Glycerone phosphate (R01015, EC 5.3.1.1). Catalysed by triosephosphate isomerase (TIM): TPI1 (109319388).
- beta-D-Fructose 2,6-bisphosphate => D-Fructose 6-phosphate. beta-D-Fructose 2,6-bisphosphate + H2O <=> D-Fructose 6-phosphate + Orthophosphate (R00763, EC 3.1.3.46). Catalysed by 6-phosphofructo-2-kinase / fructose-2,6-biphosphatase 3: PFKFB3 (109315825); fructose-2,6-bisphosphatase: TIGAR (109316273); 6-phosphofructo-2-kinase / fructose-2,6-biphosphatase 2: PFKFB2 (109317915); 6-phosphofructo-2-kinase / fructose-2,6-biphosphatase 4: 109318288.
- D-Fructose 1-phosphate <=> Glycerone phosphate + D-Glyceraldehyde (R02568, EC 4.1.2.13). Catalysed by fructose-bisphosphate aldolase, class I: ALDOC, ALDOB.
- beta-D-Fructose 2,6-bisphosphate => beta-D-Fructose 6-phosphate. beta-D-Fructose 2,6-bisphosphate + H2O <=> beta-D-Fructose 6-phosphate + Orthophosphate (R02731, EC 3.1.3.46). Catalysed by 6-phosphofructo-2-kinase / fructose-2,6-biphosphatase 3: PFKFB3; fructose-2,6-bisphosphatase: TIGAR.
- D-Sorbitol <=> D-Fructose. D-Sorbitol + NAD+ <=> D-Fructose + NADH + H+ (R00875, EC 1.1.1.14). Catalysed by L-iditol 2-dehydrogenase: SORD (109308807).
- D-Sorbitol <=> alpha-D-Glucose. D-Sorbitol + NADP+ <=> alpha-D-Glucose + NADPH + H+ (R01787, EC 1.1.1.21). Catalysed by aldehyde reductase: 109316062, 109316434, 109316439, 109316440.
- L-Fucose => L-Fucose 1-phosphate. ATP + L-Fucose <=> ADP + L-Fucose 1-phosphate (R03161, EC 2.7.1.52). Catalysed by fucokinase: FCSK (109310453).
- L-Fucose 1-phosphate <=> GDP-L-fucose. GTP + L-Fucose 1-phosphate <=> Diphosphate + GDP-L-fucose (R01951, EC 2.7.7.30). Catalysed by fucose-1-phosphate guanylyltransferase: 109307593.
- L-Fucose => L-Fucono-1,5-lactone. L-Fucose + NAD+ <=> L-Fucono-1,5-lactone + NADH + H+ (R08926, EC 1.1.1.122). Catalysed by D-threo-aldose 1-dehydrogenase: HSD17B14 (109320822).
- L-Fuconate => 2-Dehydro-3-deoxy-L-fuconate. L-Fuconate <=> 2-Dehydro-3-deoxy-L-fuconate + H2O (R03688, EC 4.2.1.68). Catalysed by L-fuconate dehydratase: ENOSF1 (109317828).

Compounds on the reference map, across all species
D-Fructose 6-phosphate; D-Fructose; GDP-mannose; Glycerone phosphate; D-Glyceraldehyde 3-phosphate; D-Mannose; (S)-Lactate; L-Sorbose; alpha-D-Glucose; D-Mannose 6-phosphate; GDP-L-fucose; D-Fructose 1,6-bisphosphate; Mannitol; (S)-Lactaldehyde; Mannan; L-Rhamnose; D-Glyceraldehyde; D-Mannose 1-phosphate; D-Mannitol 1-phosphate; beta-D-Fructose 2,6-bisphosphate; D-Sorbitol; L-Rhamnulose; GDP-D-mannuronate; L-Fucose; D-Fructose 1-phosphate; Sorbitol 6-phosphate; L-Fuculose 1-phosphate; L-Rhamnulose 1-phosphate; GDP-4-dehydro-6-deoxy-D-mannose; Fructan; D-Allose; L-Fuconate; L-Fuculose; (Alginate)n; L-Rhamnonate; L-Rhamnofuranose; 1,4-beta-D-Mannan; Sorbose 1-phosphate; D-Allose 6-phosphate; GDP-6-deoxy-D-talose; L-Fucose 1-phosphate; L-Rhamnono-1,4-lactone; GDP-6-deoxy-D-mannose; beta-D-Fructose 2-phosphate; 2-Dehydro-3-deoxy-L-fuconate; 2-Dehydro-3-deoxy-L-rhamnonate; (beta-D-Mannuronate)n; Oligouronide with 4-deoxy-alpha-L-erythro-hex-4-enopyranuronosyl group; ADP-mannose; 2-(alpha-D-Mannosyl)-3-phosphoglycerate; 2-O-(alpha-D-Mannosyl)-D-glycerate; L-Fucono-1,5-lactone; D-Allulose 6-phosphate; 2,4-Diketo-3-deoxy-L-fuconate; beta-L-Fucopyranose

Modules complete in this genome
- GDP-L-Fuc biosynthesis, GDP-Man => GDP-L-Fuc (M01016)
- GDP-Man biosynthesis, Man => GDP-Man (M01015)

Related pathways
- Glycolysis / Gluconeogenesis; Galactose metabolism; Ascorbate and aldarate metabolism; N-Glycan biosynthesis; Amino sugar and nucleotide sugar metabolism; Pyruvate metabolism
